# Cell wall organisation > cutin and suberin > cuticular lipid formation > alkane-forming pathway

Organism: Medicago truncatula
Source: MapMan bin assignment (PLAZA 5.0)

Cell wall organisation > cutin and suberin > cuticular lipid formation > alkane-forming pathway > CER1-CER3 alkane-forming complex (18):
- Medtr3g079510
- Medtr3g092095
- Medtr3g102780
- Medtr3g479590
- Medtr4g022350
- Medtr4g054150
- Medtr4g054290
- Medtr4g129630
- Medtr5g045630
- Medtr7g087090
- Medtr7g090100
- Medtr7g090120
- Medtr7g090140
- Medtr7g117990
- Medtr8g009560
- Medtr8g009590
- Medtr8g027080
- Medtr8g044160

Identifier: 21.9.1.7
Parent bin: Cell wall organisation > cutin and suberin > cuticular lipid formation
Child terms with annotated genes: Cell wall organisation > cutin and suberin > cuticular lipid formation > alkane-forming pathway > CER1-CER3 alkane-forming complex (18)
